A KEGG organism pathway
Organism: Terribacillus sp. DMT04 (Prokaryotes > Bacteria > Bacilli > Terribacillus)
The steps and any description are KEGG's general ones. This genome's genes are matched to them by orthology.

[Reactions]
* UDP-glucose => UDP-glucuronate. UDP-glucose + H2O + 2 NAD+ <=> UDP-glucuronate + 2 NADH + 2 H+ (R00286, EC 1.1.1.22). Catalysed by UDPglucose 6-dehydrogenase: KS242_13780.
* L-Ribulose 5-phosphate <=> D-Xylulose 5-phosphate (R05850, EC 5.1.3.4). Catalysed by L-ribulose-5-phosphate 4-epimerase: araD (KS242_03540).
* D-Glucuronolactone <=> D-Glucarate. D-Glucuronolactone + NAD+ + 2 H2O <=> D-Glucarate + NADH + H+ (R02957, EC 1.2.1.3). Catalysed by aldehyde dehydrogenase (NAD+): KS242_05160, KS242_15445.
* 2,5-Dioxopentanoate <=> 2-Oxoglutarate. 2,5-Dioxopentanoate + NADP+ + H2O <=> 2-Oxoglutarate + NADPH + H+ (R00264, EC 1.2.1.3). Catalysed by aldehyde dehydrogenase (NAD+): KS242_05160, KS242_15445.
* D-Galacturonate => D-Galactaro-1,5-lactone. D-Galacturonate + NAD+ <=> D-Galactaro-1,5-lactone + NADH + H+ (R10841, EC 1.1.1.203). Catalysed by uronate dehydrogenase: KS242_14785.

This pathway is Ascorbate and aldarate metabolism - Terribacillus sp. DMT04.
KEGG pathway taid00053
Class: Metabolism > Carbohydrate metabolism
